Pectin degradation in Pyrenophora teres f. teres 0-1

Class: Glycan metabolism. Proteins placed by automatic annotation (unreviewed entries).

Sub-pathway: 2-dehydro-3-deoxy-D-gluconate from pectin
Step 1 of 5: pectinesterase (EC 3.1.1.11). Genes: PTT_14308 (E3RXX7)
  [(1->4)-alpha-D-galacturonosyl methyl ester](n) + n H2O = [(1->4)-alpha-D-galacturonosyl](n) + n methanol + n H(+) [RHEA:22380]

Not placed at a step:
Other members. Genes: PTT_14066 (E3RXF4)
